1288410.14 (emmamglass/ProbioticsAndWomensHealth): Tyrosine metabolism
Organism: Pseudomonas guariconensis
23 reactions and 27 genes.
The model file names no subsystems; reactions are grouped by the subsystem or pathway that their identifiers have in BiGG, VMH, KEGG or MetaCyc, so a group may be only a fragment of its pathway.
Identifiers like pen:PSEEN3092 are KEGG genes, often of other species, which seem to stand in for this genome's matching genes.

1. rxn02885 (rxn02885_c), EC 5.3.2.M1, 5.3.3.-
   2-Oxohept-3-enedioate <=> 2-Hydroxyhepta-2,4-dienedioate  (cytosol)
   Genes: pen:PSEEN3092 or psec:CCOS191_2708

2. 2,4-dihydroxyhept-2-enedioate hydro-lyase (rxn04706_c), EC 4.2.1.-
   H2O + 2-Hydroxyhepta-2,4-dienedioate <=> 2,4-Dihydroxyhept-2-enedioate  (cytosol)
   Genes: pfe:PSF113_2545 or bpt:Bpet2634

3. rxn02883 (rxn02883_c), EC 4.2.1.-
   H2O + 2-Oxohept-3-enedioate <=> 2,4-Dihydroxyhept-2-enedioate  (cytosol)
   Genes: pfe:PSF113_2545 or bpt:Bpet2634

4. rxn01203 (rxn01203_c), EC 4.1.2.-
   Pyruvate + 4-Oxobutanoate <=> 2,4-Dihydroxyhept-2-enedioate  (cytosol)
   Genes: pen:PSEEN3098

5. 3,4-Dihydroxy-L-Phenylalanine:Oxygen 4,5-Oxidoreductase (Recyclizing) (rxn01494_c), EC 1.13.11.-, 1.13.11.29
   L-Dopa + O2 => 4-(L-Alanin-3-yl)-2-hydroxy-cis,cis-muconate 6-semialdehyde + H+  (cytosol)
   Genes: mtv:RVBD_0781 or ppb:PPUBIRD1_3746

6. Adrenaline Oxidase (rxn21212_c), EC 1.4.3.4
   L-Adrenaline + H2O + O2 => H2O2 + Methanamine + 3,4-Dihydroxymandelaldehyde  (cytosol)
   Genes: ppun:PP4_50490 or micc:AUP74_02000

7. 3,4-Dihydroxyphenylglycolaldehyde Reductase (rxn38318_c), EC 1.1.1.1
   3,4-Dihydroxymandelaldehyde + NADH + H+ <=> 3,4-Dihydroxyphenylethyleneglycol + NAD  (cytosol)
   Genes: bky:D1093_07110 or bxe:Bxe_C1266 or pen:PSEEN2959 or bxe:Bxe_B2518 or bul:BW21_1944 or lys:LBYS11_11750 or ddl:Desdi_2924 or cpra:CPter91_4523 or psv:PVLB_19365

8. Normetanephrine Oxidase (rxn21214_c), EC 1.4.3.4
   L-Normetanephrine + H2O + O2 => 3-Methoxy-4-hydroxyphenylglycolaldehyde + NH3 + H2O2  (cytosol)
   Genes: ppun:PP4_50490 or micc:AUP74_02000

9. Metanephrine Oxidase (rxn21216_c), EC 1.4.3.4
   L-Metanephrine + H2O + O2 => H2O2 + Methanamine + 3-Methoxy-4-hydroxyphenylglycolaldehyde  (cytosol)
   Genes: ppun:PP4_50490 or micc:AUP74_02000

10. 3-Methoxytyramine:Oxygen Oxidoreductase (Deaminating) (Copper-Containing) (rxn03342_c), EC 1.4.3.4
   3-Methoxytyramine + H2O + O2 => 3-Methoxy-4-hydroxyphenylacetaldehyde + NH3 + H2O2  (cytosol)
   Genes: ppun:PP4_50490 or micc:AUP74_02000

11. Noradrenaline Oxidase (rxn21211_c), EC 1.4.3.4
   Arterenol + H2O + O2 => NH3 + H2O2 + 3,4-Dihydroxymandelaldehyde  (cytosol)
   Genes: ppun:PP4_50490 or micc:AUP74_02000

12. 3,4-Dihydroxyphenylacetate:oxygen 2,3-oxidoreductase (decyclizing) (rxn02366_c), EC 1.13.11.15
   Homoprotocatechuate + O2 => 5-Carboxymethyl-2-hydroxymuconic semialdehyde + H+  (cytosol)
   Genes: pmos:O165_009140

13. 5-carboxymethyl-2-hydroxymuconic-semialdehyde:NAD+ oxidoreductase (rxn03055_c), EC 1.1.1.312, 1.2.1.45, 1.2.1.60
   NAD + 5-Carboxymethyl-2-hydroxymuconic semialdehyde + H2O <=> NADH + 5-Carboxymethyl-2-hydroxymuconate + 2 H+  (cytosol)
   Genes: ppg:PputGB1_3498

14. 5-Carboxymethyl-2-Hydroxymuconate Delta2,Delta4-2-Oxo,Delta3-Isomerase (rxn03040_c), EC 5.3.3.10
   5-Carboxymethyl-2-hydroxymuconate <=> 5-Carboxy-2-oxohept-3-enedioate  (cytosol)
   Genes: pkc:PKB_2455 or psec:CCOS191_3985

15. 5-Oxopent-3-ene-1,2,5-tricarboxylate carboxy-lyase (rxn03041_c), EC 4.1.1.68
   H+ + 5-Carboxy-2-oxohept-3-enedioate => 2-Hydroxyhepta-2,4-dienedioate + CO2  (cytosol)
   Genes: pen:PSEEN3092 or psec:CCOS191_2708

16. Homogentisate 1,2-dioxygenase (rxn32572_c), EC 1.13.11.5
   O2 + Homogentisate => H+ + 4-Maleylacetoacetate  (cytosol)
   Genes: ppuh:B479_22365

17. Maleylacetoacetate Isomerase, Nucleus (rxn35524_c), EC 5.2.1.2
   4-Maleylacetoacetate <=> Fumarylacetoacetate  (cytosol)
   Genes: pen:PSEEN4610

18. 4-Fumarylacetoacetate fumarylhydrola (rxn38106_c), EC 3.7.1.2
   H2O + Fumarylacetoacetate => H+ + Fumarate + Acetoacetate  (cytosol)
   Genes: pen:PSEEN4611

19. L Tyrosine Carboxy Lyase Tyramine Forming (rxn31401_c), EC 4.1.1.25, 4.1.1.28
   H+ + L-Tyrosine => CO2 + Tyramine  (cytosol)
   Genes: pen:PSEEN2370

20. Tyramine:oxygen oxidoreductase(deaminating)(flavin-containing) (rxn01715_c), EC 1.4.3.21, 1.4.3.4, 1.4.3.6
   Tyramine + H2O + O2 => 4-Hydroxyphenylacetaldehyde + NH3 + H2O2  (cytosol)
   Genes: ppun:PP4_50490 or micc:AUP74_02000

21. 3,4-Dihydroxy-L-Phenylalanine Carboxy-Lyase (rxn01499_c), EC 4.1.1.25, 4.1.1.28
   H+ + L-Dopa => Dopamine + CO2  (cytosol)
   Genes: pen:PSEEN2370

22. 4-(2-Aminoethyl)-1,2-benzenediol:oxygen (rxn27000_c), EC 1.4.3.21, 1.4.3.4, 1.4.3.6
   Dopamine + H2O + O2 => Protocatechuatealdehyde + NH3 + H2O2  (cytosol)
   Genes: ppun:PP4_50490 or micc:AUP74_02000

23. 3-Fumarylpyruvate Fumarylhydrolase (rxn00801_c), EC 3.7.1.-, 3.7.1.20, 3.7.1.5
   3-Fumarylpyruvate + H2O => Pyruvate + H+ + Fumarate  (cytosol)
   Genes: gur:Gura_3666

Genes: ppg:PputGB1_3498, pkc:PKB_2455, psec:CCOS191_3985, pen:PSEEN3092, psec:CCOS191_2708, bky:D1093_07110, bxe:Bxe_C1266, pen:PSEEN2959, bxe:Bxe_B2518, bul:BW21_1944, lys:LBYS11_11750, ddl:Desdi_2924, cpra:CPter91_4523, psv:PVLB_19365, pen:PSEEN4610, mtv:RVBD_0781, ppb:PPUBIRD1_3746, ppun:PP4_50490, micc:AUP74_02000, pmos:O165_009140, pfe:PSF113_2545, bpt:Bpet2634, ppuh:B479_22365, pen:PSEEN2370, pen:PSEEN3098, gur:Gura_3666, pen:PSEEN4611